A KEGG organism pathway
Organism: Cucumis sativus (cucumber) (Eukaryotes > Plants > Eudicots > Cucumber family)
Genes are placed on KEGG's reference pathway by orthology. The organism may not use every step.

Interactions and regulation (reference wiring, genes placed by orthology)
Key: -> activation, -| inhibition, => induced expression, =| repressed expression, --- binding, -+- dissociation, ..> indirect effect, -/- lost interaction, ... state change.
101203793 [PABPC] group (101203793 [PABPC], 101219081 [PABPC], 101219802 [PABPC], 101223017 [PABPC]) -> 101209405 [CNOT7_8] group (101209405 [CNOT7_8], 101210423 [CNOT7_8], 101211817 [CNOT7_8], 101212217 [CNOT7_8], 101219801 [CNOT7_8], 105434613 [CNOT7_8], 116405567 [CNOT7_8])

Genes
101211015: exosome complex component CSL4 [K07573]
101218707: exosome complex component RRP4 homolog [K03679]
101208208: putative exosome complex component rrp40 isoform X1 [K03681]
101214102: exosome complex component RRP43 isoform X1 [K12586]
101217447: exosome complex component RRP41-like [K12587]
101207820: exosome complex component RRP42 [K12589]
101205035: exosome complex component RRP41 homolog [K11600]
101205616: exosome complex exonuclease RRP46 homolog [K12590]
101215027: exosome complex component RRP45A isoform X1 [K03678]
101208933: exosome complex exonuclease RRP44 homolog A [K12585; EC 3.1.13.-]
101220390: protein RRP6-like 2 [K12591; EC 3.1.13.-]
101211841: nuclear nucleic acid-binding protein C1D [K12592]
101204960: uncharacterized protein LOC101204960 [K12593]
101206043: terminal nucleotidyltransferase 4B [K03514; EC 2.7.7.19]
101203071: DExH-box ATP-dependent RNA helicase DExH9 [K12598; EC 5.6.2.6]
101205306: DExH-box ATP-dependent RNA helicase DExH10 [K12598; EC 5.6.2.6]
101205451: DExH-box ATP-dependent RNA helicase DExH11 isoform X1 [K12599; EC 5.6.2.6]
101220693: tetratricopeptide repeat protein SKI3 [K12600]
101205036: WD repeat-containing protein VIP3 [K12602]
101214817: carbon catabolite repressor protein 4 homolog 1 isoform X1 [K12603; EC 3.1.13.4]
101217887: carbon catabolite repressor protein 4 homolog 1 [K12603; EC 3.1.13.4]
101221637: carbon catabolite repressor protein 4 homolog 4 [K12603; EC 3.1.13.4]
101222446: CCR4-NOT transcription complex subunit 1 [K12604]
101213384: probable NOT transcription complex subunit VIP2 isoform X1 [K12605]
101213694: probable NOT transcription complex subunit VIP2 isoform X1 [K12605]
101206210: general negative regulator of transcription subunit 3 isoform X1 [K12580]
101221790: uncharacterized protein LOC101221790 isoform X3 [K10643; EC 2.3.2.27]
101209405: putative CCR4-associated factor 1 homolog 8 [K12581]
101210423: LOW QUALITY PROTEIN: probable CCR4-associated factor 1 homolog 11 [K12581]
101211817: probable CCR4-associated factor 1 homolog 7 [K12581]
101212217: probable CCR4-associated factor 1 homolog 7 [K12581]
101219801: probable CCR4-associated factor 1 homolog 9 [K12581]
105434613: putative CCR4-associated factor 1 homolog 8 [K12581]
116405567: LOW QUALITY PROTEIN: probable CCR4-associated factor 1 homolog 11 [K12581]
101204529: CCR4-NOT transcription complex subunit 9 [K12606]
101222894: cell differentiation protein rcd1 isoform X1 [K12606]
101202801: CCR4-NOT transcription complex subunit 10 [K12607]
ABCA19 (101212096): ABC transporter I family member 19-like [K12608]
101215594: ABC transporter I family member 20 [K12608]
101206588: DExH-box ATP-dependent RNA helicase DExH3 [K14442; EC 5.6.2.6]
101208686: DExH-box ATP-dependent RNA helicase DExH1 isoform X1 [K14442; EC 5.6.2.6]
101208774: DExH-box ATP-dependent RNA helicase DExH5, mitochondrial [K14442; EC 5.6.2.6]
101211075: DExH-box ATP-dependent RNA helicase DExH3 [K14442; EC 5.6.2.6]
101221870: DExH-box ATP-dependent RNA helicase DExH6 isoform X1 [K14442; EC 5.6.2.6]
101222665: poly(A)-specific ribonuclease PARN-like [K01148; EC 3.1.13.4]
101222826: poly(A)-specific ribonuclease PARN isoform X1 [K01148; EC 3.1.13.4]
101203793: polyadenylate-binding protein 7 isoform X1 [K13126]
101219081: polyadenylate-binding protein 3 [K13126]
101219802: polyadenylate-binding protein 8 [K13126]
101223017: polyadenylate-binding protein 2 [K13126]
101215925: mRNA-decapping enzyme-like protein [K12611; EC 3.-.-.-]
101205224: mRNA-decapping enzyme subunit 2 [K12613; EC 3.6.1.62]
101222952: mRNA-decapping enzyme subunit 2 [K12613; EC 3.6.1.62]
101203201: DEAD-box ATP-dependent RNA helicase 8 [K12614; EC 5.6.2.7]
101211283: enhancer of mRNA-decapping protein 4 [K12616]
101207256: protein PAT1 homolog [K12617]
101213130: protein PAT1 homolog 2 [K12617]
101206774: 5'-3' exoribonuclease 3 isoform X2 [K12619; EC 3.1.13.-]
101207244: sm-like protein LSM1B [K12620]
101205556: sm-like protein LSM2 [K12621]
101203558: LOW QUALITY PROTEIN: sm-like protein LSM3B [K12622]
116405819: LOW QUALITY PROTEIN: sm-like protein LSM3B [K12622]
101203991: probable U6 snRNA-associated Sm-like protein LSm4 [K12623]
101215744: sm-like protein LSM4 [K12623]
101208670: sm-like protein LSM5 [K12624]
101220195: sm-like protein LSM36B [K12625]
116404123: sm-like protein LSM36B [K12625]
101206321: sm-like protein LSM7 [K12626]
101208379: sm-like protein LSM8 [K12627]
101208322: enolase [K01689; EC 4.2.1.11]
101209516: enolase 1, chloroplastic [K01689; EC 4.2.1.11]
101211681: cytosolic enolase 3 [K01689; EC 4.2.1.11]
101205015: probable polyribonucleotide nucleotidyltransferase 1, chloroplastic [K00962; EC 2.7.7.8]
101215444: polyribonucleotide nucleotidyltransferase 2, mitochondrial isoform X1 [K00962; EC 2.7.7.8]
101222028: uncharacterized protein LOC101222028 [K03654; EC 5.6.2.4]
101222268: uncharacterized protein LOC101222268 [K03654; EC 5.6.2.4]
105434398: uncharacterized protein LOC105434398 isoform X1 [K03654; EC 5.6.2.4]
101202739: ATP-dependent 6-phosphofructokinase 7 [K00850; EC 2.7.1.11]
101204973: ATP-dependent 6-phosphofructokinase 4, chloroplastic [K00850; EC 2.7.1.11]
101211230: ATP-dependent 6-phosphofructokinase 2 [K00850; EC 2.7.1.11]
101219465: ATP-dependent 6-phosphofructokinase 5, chloroplastic [K00850; EC 2.7.1.11]
101220466: ATP-dependent 6-phosphofructokinase 6 [K00850; EC 2.7.1.11]
101220704: ATP-dependent 6-phosphofructokinase 6 [K00850; EC 2.7.1.11]
101216102: heat shock 70 kDa protein, mitochondrial [K04043]
101205572: chaperonin CPN60-2, mitochondrial [K04077; EC 5.6.1.7]
101209342: ruBisCO large subunit-binding protein subunit beta, chloroplastic isoform X1 [K04077; EC 5.6.1.7]
101210207: chaperonin CPN60-2, mitochondrial [K04077; EC 5.6.1.7]
101217046: chaperonin 60 subunit alpha 2, chloroplastic isoform X1 [K04077; EC 5.6.1.7]
101217516: ruBisCO large subunit-binding protein subunit beta, chloroplastic [K04077; EC 5.6.1.7]
101218628: ruBisCO large subunit-binding protein subunit alpha [K04077; EC 5.6.1.7]
101219248: chaperonin CPN60-like 2, mitochondrial [K04077; EC 5.6.1.7]
101222300: 30S ribosomal protein 2, chloroplastic [K28431]

The pathway described above: RNA degradation - Cucumis sativus (cucumber)
KEGG pathway csv03018
Class: Genetic Information Processing > Folding, sorting and degradation

The correct processing, quality control and turnover of cellular RNA molecules are critical to many aspects in the expression of genetic information. In eukaryotes, two major pathways of mRNA decay exist and both pathways are initiated by poly(A) shortening of the mRNA. In the 5' to 3' pathway, this is followed by decapping which then permits the 5' to 3' exonucleolytic degradation of transcripts. In the 3' to 5' pathway, the exosome, a large multisubunit complex, plays a key role. The exosome exists in archaeal cells, too. In bacteria, endoribonuclease E, a key enzyme involved in RNA decay and processing, organizes a protein complex called degradosome. RNase E or R interacts with the phosphate-dependent exoribonuclease polynucleotide phosphorylase, DEAD-box helicases, and additional factors in the RNA-degrading complex.
